One subsystem of 38626 (GEMsforTrophicLevels), a genome-scale metabolic model of Phascolarctos cinereus: 4120 reactions and 636 genes (part 8 of 20).

- lysine [cytosol] + methionine [extracellular] + Na+ [extracellular] -> lysine [extracellular] + methionine [cytosol] + Na+ [cytosol]. HMR_5847, encoded by SLC7A6. PMID 14770309, 14770310.
- lysine [extracellular] + tryptophan [cytosol] -> lysine [cytosol] + tryptophan [extracellular]. HMR_5912, encoded by SLC3A1 and SLC7A6 and SLC7A9. PMID 14770309, 14770310.
- lysine [cytosol] + Na+ [extracellular] + tryptophan [extracellular] -> lysine [extracellular] + Na+ [cytosol] + tryptophan [cytosol]. HMR_5852, encoded by SLC7A6. PMID 14770309, 14770310.
- lysine [extracellular] + phenylalanine [cytosol] -> lysine [cytosol] + phenylalanine [extracellular]. HMR_5913, encoded by SLC3A1 and SLC7A6 and SLC7A9. PMID 14770309, 14770310.
- lysine [cytosol] + Na+ [extracellular] + tyrosine [extracellular] -> lysine [extracellular] + Na+ [cytosol] + tyrosine [cytosol]. HMR_5862, encoded by SLC7A6. PMID 14770309, 14770310.
- lysine [extracellular] + tyrosine [cytosol] -> lysine [cytosol] + tyrosine [extracellular]. HMR_5914, encoded by SLC3A1 and SLC7A6 and SLC7A9. PMID 14770309, 14770310.
- lysine [cytosol] + Na+ [extracellular] + proline [extracellular] -> lysine [extracellular] + Na+ [cytosol] + proline [cytosol]. HMR_5877, encoded by SLC7A6. PMID 14770309, 14770310.
- lysine [extracellular] + proline [cytosol] -> lysine [cytosol] + proline [extracellular]. HMR_5917, encoded by SLC3A1 and SLC7A6 and SLC7A9. PMID 14770309, 14770310.
- lysine [cytosol] + Na+ [extracellular] + valine [extracellular] -> lysine [extracellular] + Na+ [cytosol] + valine [cytosol]. HMR_5887, encoded by SLC7A6. PMID 14770309, 14770310.
- lysine [extracellular] + valine [cytosol] -> lysine [cytosol] + valine [extracellular]. HMR_5919, encoded by SLC3A1 and SLC7A6 and SLC7A9. PMID 14770309, 14770310.
- lysine [cytosol] + Na+ [extracellular] + threonine [extracellular] -> lysine [extracellular] + Na+ [cytosol] + threonine [cytosol]. HMR_5892, encoded by SLC7A6. PMID 14770309, 14770310.
- lysine [extracellular] + threonine [cytosol] -> lysine [cytosol] + threonine [extracellular]. HMR_5920, encoded by SLC3A1 and SLC7A6 and SLC7A9. PMID 14770309, 14770310.
- lysine [cytosol] + ornithine [mitochondria] + H+ [inner mitochondria] -> H+ [mitochondria] + lysine [mitochondria] + ornithine [cytosol]. HMR_6302, encoded by SLC25A15. PMID 14598172.
- lysine [mitochondria] + ornithine [cytosol] + H+ [inner mitochondria] -> H+ [mitochondria] + lysine [cytosol] + ornithine [mitochondria]. HMR_6301, encoded by SLC25A15. PMID 14598172.
- lysine [cytosol] -> lysine [peroxisome]. HMR_8016, no gene assigned.
- lysine [cytosol] <-> lysine [nucleus]. HMR_8918, no gene assigned.
- citrulline [cytosol] + H+ [cytosol] + ornithine [mitochondria] -> citrulline [mitochondria] + H+ [mitochondria] + ornithine [cytosol]. HMR_6318, encoded by SLC25A15. PMID 14598172.
- citrulline [mitochondria] + ornithine [cytosol] + H+ [inner mitochondria] -> citrulline [cytosol] + H+ [mitochondria] + ornithine [mitochondria]. HMR_6317, encoded by SLC25A15. PMID 14598172.
- citrulline [cytosol] <-> citrulline [Golgi apparatus]. HMR_7759, encoded by SFXN3 or ENSPCIG00000011482.
- citrulline [mitochondria] <-> citrulline [cytosol]. Citrulline Mitochondrial Transport via Proton Antiport (EC 3.2.1.14), encoded by SLC25A15. PMID 14598172.
- citrulline [mitochondria] + H+ [inner mitochondria] -> citrulline [cytosol] + H+ [mitochondria]. HMR_6327, encoded by SLC25A15. PMID 14598172, 8132483.
- Na+ [extracellular] + ornithine [cytosol] + tyrosine [extracellular] -> Na+ [cytosol] + ornithine [extracellular] + tyrosine [cytosol]. HMR_5864, encoded by SLC7A6. PMID 14770309, 14770310.
- ornithine [extracellular] + tryptophan [cytosol] -> ornithine [cytosol] + tryptophan [extracellular]. HMR_5944, encoded by SLC3A1 and SLC7A6 and SLC7A9. PMID 14770309, 14770310.
- Na+ [extracellular] + ornithine [cytosol] + proline [extracellular] -> Na+ [cytosol] + ornithine [extracellular] + proline [cytosol]. HMR_5879, encoded by SLC7A6. PMID 14770309, 14770310.
- ornithine [extracellular] + phenylalanine [cytosol] -> ornithine [cytosol] + phenylalanine [extracellular]. HMR_5945, encoded by SLC3A1 and SLC7A6 and SLC7A9. PMID 14770309, 14770310.
- Na+ [extracellular] + ornithine [cytosol] + valine [extracellular] -> Na+ [cytosol] + ornithine [extracellular] + valine [cytosol]. HMR_5889, encoded by SLC7A6. PMID 14770309, 14770310.
- ornithine [extracellular] + tyrosine [cytosol] -> ornithine [cytosol] + tyrosine [extracellular]. HMR_5946, encoded by SLC3A1 and SLC7A6 and SLC7A9. PMID 14770309, 14770310.
- Na+ [extracellular] + ornithine [cytosol] + threonine [extracellular] -> Na+ [cytosol] + ornithine [extracellular] + threonine [cytosol]. HMR_5894, encoded by SLC7A6. PMID 14770309, 14770310.
- ornithine [extracellular] + proline [cytosol] -> ornithine [cytosol] + proline [extracellular]. HMR_5949, encoded by SLC3A1 and SLC7A6 and SLC7A9. PMID 14770309, 14770310.
- proline [cytosol] + tryptophan [extracellular] <-> proline [extracellular] + tryptophan [cytosol]. HMR_5527, encoded by SLC7A5 or ENSPCIG00000030349 or ENSPCIG00000037339. PMID 14770309, 14770310.
- proline [cytosol] + tyrosine [extracellular] <-> proline [extracellular] + tyrosine [cytosol]. HMR_5544, encoded by SLC7A5. PMID 14770309, 14770310.
- proline [cytosol] + valine [extracellular] <-> proline [extracellular] + valine [cytosol]. HMR_5564, encoded by SLC7A5. PMID 14770309, 14770310.
- proline [cytosol] + threonine [extracellular] <-> proline [extracellular] + threonine [cytosol]. HMR_5565, encoded by SLC7A5. PMID 14770309, 14770310.
- Na+ [extracellular] + proline [extracellular] + serine [cytosol] -> Na+ [cytosol] + proline [cytosol] + serine [extracellular]. HMR_5740, encoded by SLC7A6. PMID 14770309, 14770310.
- Na+ [extracellular] + proline [cytosol] + serine [extracellular] -> Na+ [cytosol] + proline [extracellular] + serine [cytosol]. HMR_5641, encoded by SLC7A5 or SLC7A6. PMID 14770309, 14770310.
- methionine [cytosol] + Na+ [extracellular] + proline [extracellular] -> methionine [extracellular] + Na+ [cytosol] + proline [cytosol]. HMR_5741, encoded by SLC7A6. PMID 14770309, 14770310.
- methionine [extracellular] + Na+ [extracellular] + proline [cytosol] -> methionine [cytosol] + Na+ [cytosol] + proline [extracellular]. HMR_5656, encoded by SLC7A5 or SLC7A6. PMID 14770309, 14770310.
- methionine [cytosol] + Na+ [extracellular] + valine [extracellular] -> methionine [extracellular] + Na+ [cytosol] + valine [cytosol]. HMR_5771, encoded by SLC7A6. PMID 14770309, 14770310.
- methionine [extracellular] + Na+ [extracellular] + valine [cytosol] -> methionine [cytosol] + Na+ [cytosol] + valine [extracellular]. HMR_5658, encoded by SLC7A5 or SLC7A6. PMID 14770309, 14770310.
- methionine [cytosol] + Na+ [extracellular] + threonine [extracellular] -> methionine [extracellular] + Na+ [cytosol] + threonine [cytosol]. HMR_5786, encoded by SLC7A6. PMID 14770309, 14770310.
- methionine [extracellular] + Na+ [extracellular] + threonine [cytosol] -> methionine [cytosol] + Na+ [cytosol] + threonine [extracellular]. HMR_5659, encoded by SLC7A5 or SLC7A6. PMID 14770309, 14770310.
- methionine [cytosol] -> methionine [mitochondria]. HMR_5112, no gene assigned. PMID 911815, 12930836, 16288981.
- threonine [extracellular] -> threonine [cytosol]. HMR_5091, encoded by (SLC3A2 and SLC7A8) or SLC7A1 or SLC7A5 or SLC7A2 or SLC7A10 or SLC43A1 or SLC43A2 or SLC7A7 or LOC110192849 or LOC110192862 or SLC7A3 or LOC110192900. PMID 12930836, 16288981, 911815, 10049700, 10574970, 11389679, 11557028, 11564694, 12824232, 14574404.
- serine [cytosol] + threonine [extracellular] <-> serine [extracellular] + threonine [cytosol]. HMR_5509, encoded by SLC7A5. PMID 14770309, 14770310.
- serine [extracellular] -> serine [cytosol]. HMR_5079, encoded by (SLC3A2 and SLC7A8) or SLC7A1 or SLC7A5 or SLC7A2 or SLC7A10 or SLC43A1 or SLC43A2 or SLC7A7 or LOC110192849 or LOC110192862 or SLC7A3 or LOC110192900. PMID 12930836, 16288981, 911815, 10049700, 10574970, 11389679, 11557028, 11564694, 12824232, 14574404.
- serine [cytosol] + tryptophan [extracellular] <-> serine [extracellular] + tryptophan [cytosol]. HMR_5501, encoded by SLC7A5. PMID 14770309, 14770310.
- serine [cytosol] + tyrosine [extracellular] <-> serine [extracellular] + tyrosine [cytosol]. HMR_5503, encoded by SLC7A5. PMID 14770309, 14770310.
- serine [cytosol] + valine [extracellular] <-> serine [extracellular] + valine [cytosol]. HMR_5508, encoded by SLC7A5. PMID 14770309, 14770310.
- Na+ [extracellular] + serine [extracellular] + tryptophan [cytosol] -> Na+ [cytosol] + serine [cytosol] + tryptophan [extracellular]. HMR_5636, encoded by SLC7A5 or SLC7A6. PMID 14770309, 14770310.
- Na+ [extracellular] + serine [cytosol] + tryptophan [extracellular] -> Na+ [cytosol] + serine [extracellular] + tryptophan [cytosol]. HMR_5665, encoded by SLC7A5 or SLC7A6. PMID 14770309, 14770310.
- Na+ [extracellular] + serine [extracellular] + tyrosine [cytosol] -> Na+ [cytosol] + serine [cytosol] + tyrosine [extracellular]. HMR_5638, encoded by SLC7A5 or SLC7A6. PMID 14770309, 14770310.
- Na+ [extracellular] + serine [cytosol] + tyrosine [extracellular] -> Na+ [cytosol] + serine [extracellular] + tyrosine [cytosol]. HMR_5695, encoded by SLC7A6. PMID 14770309, 14770310.
- Na+ [extracellular] + serine [extracellular] + valine [cytosol] -> Na+ [cytosol] + serine [cytosol] + valine [extracellular]. HMR_5643, encoded by SLC7A5 or SLC7A6. PMID 14770309, 14770310.
- Na+ [extracellular] + serine [cytosol] + valine [extracellular] -> Na+ [cytosol] + serine [extracellular] + valine [cytosol]. HMR_5770, encoded by SLC7A6. PMID 14770309, 14770310.
- Na+ [extracellular] + serine [extracellular] + threonine [cytosol] -> Na+ [cytosol] + serine [cytosol] + threonine [extracellular]. HMR_5644, encoded by SLC7A6 or SLC1A4 or SLC1A5. PMID 14770309, 14770310.
- Na+ [extracellular] + serine [cytosol] + threonine [extracellular] -> Na+ [cytosol] + serine [extracellular] + threonine [cytosol]. HMR_5785, encoded by SLC7A6 or SLC1A4 or SLC1A5. PMID 14770309, 14770310.
- H+ [extracellular] + serine [extracellular] -> H+ [cytosol] + serine [cytosol]. HMR_6374, encoded by SLC36A4 or LOC110192849 or LOC110192862 or LOC110192900. PMID 12748860.
- cystine [extracellular] + serine [cytosol] -> cystine [cytosol] + serine [extracellular]. HMR_8687, encoded by SLC3A1 and SLC7A6 and SLC7A9.
- Na+ [extracellular] + serine [extracellular] -> Na+ [cytosol] + serine [cytosol]. HMR_6375, encoded by SLC6A19 or SLC38A4 or SLC38A2 or SLC6A15. PMID 12845534, 10823827, 11452978, 15632147.
- serine [cytosol] -> serine [mitochondria]. HMR_5114, encoded by SFXN3 or ENSPCIG00000011482 or SFXN1. PMID 30442778.
- serine [cytosol] <-> serine [peroxisome]. HMR_4468, no gene assigned.
- H+ [cytosol] + Na+ [extracellular] + serine [extracellular] -> H+ [extracellular] + Na+ [cytosol] + serine [cytosol]. HMR_6381, encoded by SLC38A5 or SLC38A4 or SLC38A2. PMID 12845534.
- H+ [cytosol] + 2 Na+ [extracellular] + serine [extracellular] -> H+ [extracellular] + 2 Na+ [cytosol] + serine [cytosol]. HMR_8735, encoded by SLC38A5.
- chloride [extracellular] + 2 Na+ [extracellular] + serine [extracellular] -> chloride [cytosol] + 2 Na+ [cytosol] + serine [cytosol]. HMR_9600, encoded by SLC6A9.
- chloride [extracellular] + Na+ [extracellular] + serine [extracellular] -> chloride [cytosol] + Na+ [cytosol] + serine [cytosol]. Serine Transport by B0At3, encoded by CLTRN and SLC6A18.
- threonine [cytosol] + tryptophan [extracellular] <-> threonine [extracellular] + tryptophan [cytosol]. HMR_5530, encoded by SLC7A5 or ENSPCIG00000030349 or ENSPCIG00000037339. PMID 14770309, 14770310.
- Na+ [extracellular] + threonine [extracellular] -> Na+ [cytosol] + threonine [cytosol]. HMR_5326, encoded by SLC38A4 or SLC38A2 or SLC6A15. PMID 12845534, 10823827, 11452978, 15632147.
- threonine [cytosol] + tyrosine [extracellular] <-> threonine [extracellular] + tyrosine [cytosol]. HMR_5547, encoded by SLC7A5 or SLC4A5. PMID 14770309, 14770310.
- threonine [cytosol] + valine [extracellular] <-> threonine [extracellular] + valine [cytosol]. HMR_5572, encoded by SLC7A5. PMID 14770309, 14770310.
- Na+ [extracellular] + threonine [extracellular] + tryptophan [cytosol] -> Na+ [cytosol] + threonine [cytosol] + tryptophan [extracellular]. HMR_5787, encoded by SLC7A6. PMID 14770309, 14770310.
- Na+ [extracellular] + threonine [cytosol] + tryptophan [extracellular] -> Na+ [cytosol] + threonine [extracellular] + tryptophan [cytosol]. HMR_5674, encoded by SLC7A5 or SLC7A6. PMID 14770309, 14770310.
- Na+ [extracellular] + threonine [extracellular] + tyrosine [cytosol] -> Na+ [cytosol] + threonine [cytosol] + tyrosine [extracellular]. HMR_5789, encoded by SLC7A6. PMID 14770309, 14770310.
- Na+ [extracellular] + threonine [cytosol] + tyrosine [extracellular] -> Na+ [cytosol] + threonine [extracellular] + tyrosine [cytosol]. HMR_5704, encoded by SLC7A6. PMID 14770309, 14770310.
- Na+ [extracellular] + proline [cytosol] + threonine [extracellular] -> Na+ [cytosol] + proline [extracellular] + threonine [cytosol]. HMR_5792, encoded by SLC7A6. PMID 14770309, 14770310.
- Na+ [extracellular] + proline [extracellular] + tryptophan [cytosol] -> Na+ [cytosol] + proline [cytosol] + tryptophan [extracellular]. HMR_5742, encoded by SLC7A6. PMID 14770309, 14770310.
- Na+ [extracellular] + proline [cytosol] + tryptophan [extracellular] -> Na+ [cytosol] + proline [extracellular] + tryptophan [cytosol]. HMR_5671, encoded by SLC7A5 or SLC7A6. PMID 14770309, 14770310.
- Na+ [extracellular] + proline [extracellular] + tyrosine [cytosol] -> Na+ [cytosol] + proline [cytosol] + tyrosine [extracellular]. HMR_5744, encoded by SLC7A6. PMID 14770309, 14770310.
- Na+ [extracellular] + proline [cytosol] + tyrosine [extracellular] -> Na+ [cytosol] + proline [extracellular] + tyrosine [cytosol]. HMR_5701, encoded by SLC7A6. PMID 14770309, 14770310.
- Na+ [extracellular] + proline [extracellular] + valine [cytosol] -> Na+ [cytosol] + proline [cytosol] + valine [extracellular]. HMR_5748, encoded by SLC7A6. PMID 14770309, 14770310.
- Na+ [extracellular] + proline [cytosol] + valine [extracellular] -> Na+ [cytosol] + proline [extracellular] + valine [cytosol]. HMR_5777, encoded by SLC7A6. PMID 14770309, 14770310.
- Na+ [extracellular] + proline [extracellular] + threonine [cytosol] -> Na+ [cytosol] + proline [cytosol] + threonine [extracellular]. HMR_5749, encoded by SLC7A6. PMID 14770309, 14770310.
- glutamate [mitochondria] + proline [cytosol] -> glutamate [cytosol] + proline [mitochondria]. HMR_4963, no gene assigned. PMID 11004451, 8898903.
- cystine [extracellular] + glutamate [cytosol] -> cystine [cytosol] + glutamate [extracellular]. HMR_4931, encoded by SLC7A11 and SLC3A2. PMID 14770309, 14770310.
- glutamate [extracellular] + H+ [extracellular] + K+ [cytosol] + 3 Na+ [extracellular] -> glutamate [cytosol] + H+ [cytosol] + K+ [extracellular] + 3 Na+ [cytosol]. HMR_4932, encoded by ENSPCIG00000001222 or SLC1A1 or SLC1A6 or SLC1A3 or SLC1A7 or ENSPCIG00000033347. PMID 14530974.
- ATP [cytosol] + glutamate [cytosol] + H2O [cytosol] -> ADP [cytosol] + glutamate [extracellular] + H+ [cytosol] + Pi [cytosol]. HMR_5332, encoded by SLC17A7 or SLC17A6 or SLC17A8.
- glutamate [extracellular] + Na+ [extracellular] -> glutamate [cytosol] + Na+ [cytosol]. HMR_5330, encoded by SLC6A19 or ENSPCIG00000001222 or SLC1A1 or SLC1A6 or SLC1A3 or SLC25A20 or SLC1A7 or ENSPCIG00000033347. PMID 10823827.
- aspartate [mitochondria] + glutamate [cytosol] + H+ [inner mitochondria] -> aspartate [cytosol] + glutamate [mitochondria] + H+ [mitochondria]. HMR_3825, encoded by SLC25A12 or SLC25A13. PMID 14598172, 18406340.
- aspartate [cytosol] -> aspartate [extracellular]. HMR_9737, no gene assigned.
- aspartate [extracellular] + Na+ [extracellular] -> aspartate [cytosol] + Na+ [cytosol]. HMR_5328, encoded by ENSPCIG00000001222 or SLC1A1 or SLC1A6 or SLC1A3 or SLC25A20 or ENSPCIG00000033347. PMID 10823827.
- 3-sulfinoalanine [cytosol] + aspartate [mitochondria] <-> 3-sulfinoalanine [mitochondria] + aspartate [cytosol]. HMR_3863, encoded by SLC25A12 or SLC25A13.
- 3-sulfinoalanine [mitochondria] + glutamate [cytosol] + H+ [inner mitochondria] -> 3-sulfinoalanine [cytosol] + glutamate [mitochondria] + H+ [mitochondria]. HMR 3864, encoded by SLC25A12 or SLC25A13.
- aspartate [extracellular] + H+ [extracellular] + K+ [cytosol] + 3 Na+ [extracellular] -> aspartate [cytosol] + H+ [cytosol] + K+ [extracellular] + 3 Na+ [cytosol]. HMR_5447, encoded by ENSPCIG00000001222 or SLC1A1 or SLC1A6 or SLC1A3 or SLC1A7 or ENSPCIG00000033347. PMID 14530974.
- aspartate [extracellular] + Na+ [extracellular] + proline [cytosol] -> aspartate [cytosol] + Na+ [cytosol] + proline [extracellular]. Aspartate Intake by System Asct-1 Transporter, encoded by SLC1A4. PMID 14502423, 11824937.
- H+ [extracellular] + proline [extracellular] -> H+ [cytosol] + proline [cytosol]. HMR_6373, encoded by SLC36A4 or LOC110192849 or LOC110192862 or LOC110192900. PMID 12748860.
- proline [cytosol] + H+ [inner mitochondria] -> H+ [mitochondria] + proline [mitochondria]. HMR_5125, no gene assigned. PMID 11004451.
- proline [mitochondria] + H+ [inner mitochondria] -> H+ [mitochondria] + proline [cytosol]. HMR_5126, no gene assigned.
- H+ [lysosome] + proline [lysosome] <-> H+ [cytosol] + proline [cytosol]. Transport of L-Proline   via Proton Symport, Reversible, Lysosomal (EC 1.14.11.2), encoded by LOC110192849 or LOC110192862 or LOC110192900. PMID 11390972, 11959859.
- proline [cytosol] -> proline [mitochondria]. Transport of L-Proline, Mitochondrial (EC 1.5.99.8), no gene assigned.
- glutamate [extracellular] + Na+ [extracellular] + proline [cytosol] -> glutamate [cytosol] + Na+ [cytosol] + proline [extracellular]. Glutamate Intake by System Asct-1 Transporter, encoded by SLC1A4. PMID 14502423, 11824937.
- glutamate [cytosol] + H+ [cytosol] -> glutamate [mitochondria] + H+ [mitochondria]. HMR_5122, encoded by SLC25A22 or SLC25A18. PMID 14598172, 8132483.
- glutamate [cytosol] <-> glutamate [endoplasmic reticulum]. HMR_8888, no gene assigned.
- glutamate [cytosol] + orotate [extracellular] <-> glutamate [extracellular] + orotate [cytosol]. Orotate-Glutamate Antiport (EC 3.1.1.31), encoded by SLC22A7.
- chloride [extracellular] + glutamate [extracellular] + Na+ [extracellular] -> chloride [cytosol] + glutamate [cytosol] + Na+ [cytosol]. Glutamate Transport by B0At3, encoded by CLTRN and SLC6A18.
- orotate [cytosol] <-> orotate [extracellular]. HMR_4875, no gene assigned. PMID 7419607.
- H+ [extracellular] + orotate [extracellular] -> H+ [cytosol] + orotate [cytosol]. Orotate Transporter, no gene assigned. PMID 21749716.
- 2 Na+ [extracellular] + proline [extracellular] -> 2 Na+ [cytosol] + proline [cytosol]. HMR_8938, encoded by SLC6A7.
- chloride [extracellular] + Na+ [extracellular] + proline [extracellular] -> chloride [cytosol] + Na+ [cytosol] + proline [cytosol]. HMR 9617, encoded by SLC6A7.
- chloride [extracellular] + 2 Na+ [extracellular] + proline [extracellular] -> chloride [cytosol] + 2 Na+ [cytosol] + proline [cytosol]. Transport of L-Proline by the Apical Imino Amino Acid Transporters, encoded by CLTRN and SLC6A20. PMID 19657969, 15632147, 18195088, 18400692.
- Na+ [extracellular] + threonine [extracellular] + valine [cytosol] -> Na+ [cytosol] + threonine [cytosol] + valine [extracellular]. HMR_5794, encoded by SLC7A6. PMID 14770309, 14770310.
- Na+ [extracellular] + threonine [cytosol] + valine [extracellular] -> Na+ [cytosol] + threonine [extracellular] + valine [cytosol]. HMR_5779, encoded by SLC7A6. PMID 14770309, 14770310.
- valine [cytosol] <-> valine [extracellular]. HMR_5089, encoded by (SLC3A2 and SLC7A8) or SLC7A1 or SLC7A5 or SLC7A2 or SLC43A1 or SLC43A2 or SLC7A7 or LOC110192849 or LOC110192862 or SLC7A3 or LOC110192900. PMID 12930836, 16288981, 911815, 10049700, 10574970, 11389679, 11557028, 11564694, 12824232, 14574404.
- Na+ [extracellular] + valine [extracellular] -> Na+ [cytosol] + valine [cytosol]. HMR_5314, encoded by SLC6A19 or SLC6A15. PMID 12930836, 17322374.
- tryptophan [cytosol] + valine [extracellular] <-> tryptophan [extracellular] + valine [cytosol]. HMR_5529, encoded by SLC7A5 or ENSPCIG00000030349 or ENSPCIG00000037339. PMID 14770309, 14770310.
- tryptophan [cytosol] <-> tryptophan [extracellular]. HMR_5080, encoded by (SLC3A2 and SLC7A8) or SLC7A1 or SLC7A5 or SLC7A2 or SLC43A1 or SLC43A2 or SLC7A7 or SLC16A10 or LOC110192849 or LOC110192862 or SLC7A3 or LOC110192900. PMID 12930836, 16288981, 911815, 10049700, 10574970, 11389679, 11557028, 11564694, 12824232, 14574404.
- Na+ [extracellular] + tryptophan [extracellular] -> Na+ [cytosol] + tryptophan [cytosol]. HMR_5317, encoded by SLC6A19.
- tryptophan [cytosol] + tyrosine [extracellular] <-> tryptophan [extracellular] + tyrosine [cytosol]. HMR_5524, encoded by SLC7A5. PMID 14770309, 14770310.
- Na+ [extracellular] + tryptophan [extracellular] + tyrosine [cytosol] -> Na+ [cytosol] + tryptophan [cytosol] + tyrosine [extracellular]. HMR_5668, encoded by SLC7A5 or SLC7A6. PMID 14770309, 14770310.
- Na+ [extracellular] + tryptophan [cytosol] + tyrosine [extracellular] -> Na+ [cytosol] + tryptophan [extracellular] + tyrosine [cytosol]. HMR_5697, encoded by SLC7A6. PMID 14770309, 14770310.
- Na+ [extracellular] + tryptophan [extracellular] + valine [cytosol] -> Na+ [cytosol] + tryptophan [cytosol] + valine [extracellular]. HMR_5673, encoded by SLC7A5 or SLC7A6. PMID 14770309, 14770310.
- Na+ [extracellular] + tryptophan [cytosol] + valine [extracellular] -> Na+ [cytosol] + tryptophan [extracellular] + valine [cytosol]. HMR_5772, encoded by SLC7A6. PMID 14770309, 14770310.
- tryptophan [cytosol] + 3-hydroxy-L-kynurenine [extracellular] <-> 3-hydroxy-L-kynurenine [cytosol] + tryptophan [extracellular]. Transport of 3-Hydroxy-L-Kynurenine, encoded by SLC7A5.
- chloride [extracellular] + Na+ [extracellular] + tryptophan [extracellular] -> chloride [cytosol] + Na+ [cytosol] + tryptophan [cytosol]. Tyrptophan Transport by B0At3, encoded by CLTRN and SLC6A18.
- tyrosine [cytosol] + valine [extracellular] <-> tyrosine [extracellular] + valine [cytosol]. HMR_5546, encoded by SLC7A5. PMID 14770309, 14770310.
- tyrosine [cytosol] <-> tyrosine [extracellular]. HMR_5074, encoded by (SLC3A2 and SLC7A8) or SLC7A1 or SLC7A5 or SLC7A2 or SLC43A1 or SLC43A2 or SLC7A7 or SLC16A10 or LOC110192849 or LOC110192862 or SLC7A3 or LOC110192900. PMID 12930836, 16288981, 911815, 10049700, 10574970, 11389679, 11557028, 11564694, 12824232, 14574404.
- Na+ [extracellular] + tyrosine [extracellular] -> Na+ [cytosol] + tyrosine [cytosol]. HMR_5318, encoded by SLC6A19.
- Na+ [extracellular] + tyrosine [cytosol] + valine [extracellular] -> Na+ [cytosol] + tyrosine [extracellular] + valine [cytosol]. HMR_5774, encoded by SLC7A6. PMID 14770309, 14770310.
- Na+ [extracellular] + tyrosine [extracellular] + valine [cytosol] -> Na+ [cytosol] + tyrosine [cytosol] + valine [extracellular]. HMR_5703, encoded by SLC7A6. PMID 14770309, 14770310.
- tyrosine [cytosol] + H+ [inner mitochondria] -> H+ [mitochondria] + tyrosine [mitochondria]. HMR_5099, no gene assigned. PMID 12930836, 16288981, 911815, 10049700, 10574970, 11389679, 11557028, 11564694, 12824232, 14574404.
- tyrosine [cytosol] -> tyrosine [mitochondria]. Vesicular Transport, no gene assigned. PMID 10049700, 10574970, 11389679, 11557028, 11564694, 12824232, 12930836, 14574404, 16288981, 911815.
- chloride [extracellular] + 2 Na+ [extracellular] + valine [extracellular] -> chloride [cytosol] + 2 Na+ [cytosol] + valine [cytosol]. HMR_9598, encoded by SLC6A9.
- ornithine [extracellular] + valine [cytosol] -> ornithine [cytosol] + valine [extracellular]. HMR_5951, encoded by SLC3A1 and SLC7A6 and SLC7A9. PMID 14770309, 14770310.
- chloride [extracellular] + Na+ [extracellular] + valine [extracellular] -> chloride [cytosol] + Na+ [cytosol] + valine [cytosol]. Valine Transport by B0At3, encoded by CLTRN and SLC6A18.
- valine [cytosol] + H+ [inner mitochondria] -> H+ [mitochondria] + valine [mitochondria]. HMR_5118, no gene assigned.
- valine [cytosol] <-> valine [mitochondria]. Valine Reversible Mitochondrial Transport, no gene assigned. PMID 11004451.
- chloride [extracellular] + Na+ [extracellular] + tyrosine [extracellular] -> chloride [cytosol] + Na+ [cytosol] + tyrosine [cytosol]. Tyrosine Transport by B0At3, encoded by CLTRN and SLC6A18.
- ornithine [extracellular] + threonine [cytosol] -> ornithine [cytosol] + threonine [extracellular]. HMR_5952, encoded by SLC3A1 and SLC7A6 and SLC7A9. PMID 14770309, 14770310.
- threonine [cytosol] -> threonine [mitochondria]. HMR_5117, no gene assigned. PMID 911815, 12930836, 16288981.
- chloride [extracellular] + methionine [extracellular] + 2 Na+ [extracellular] -> chloride [cytosol] + methionine [cytosol] + 2 Na+ [cytosol]. HMR_9597, encoded by SLC6A9.
- arginine [cytosol] + H+ [extracellular] + methionine [extracellular] -> arginine [extracellular] + H+ [cytosol] + methionine [cytosol]. Transport of Methionine by Y+Lat1 Or Y+Lat2 with Symporter of H, encoded by (SLC7A6 and SLC3A2) or (SLC3A2 and SLC7A7). PMID 11546643, 18195088.
- chloride [extracellular] + methionine [extracellular] + Na+ [extracellular] -> chloride [cytosol] + methionine [cytosol] + Na+ [cytosol]. Methionine Transport by B0At3, encoded by CLTRN and SLC6A18.
- arginine [cytosol] + H+ [extracellular] + phenylalanine [extracellular] -> arginine [extracellular] + H+ [cytosol] + phenylalanine [cytosol]. Transport of Phenylalanine by Y+Lat1 Or Y+Lat2 with Symport of H, encoded by (SLC7A6 and SLC3A2) or (SLC3A2 and SLC7A7). PMID 11546643, 18195088.
- phenylalanine [cytosol] + H+ [inner mitochondria] -> H+ [mitochondria] + phenylalanine [mitochondria]. HMR_5115, no gene assigned.
- phenylalanine [mitochondria] + H+ [inner mitochondria] -> H+ [mitochondria] + phenylalanine [cytosol]. HMR_5116, no gene assigned.
- phenylalanine [cytosol] + 3-Methylhistidine [extracellular] <-> phenylalanine [extracellular] + 3-Methylhistidine [cytosol]. Transport of Methyl-Histidine by System L Transport (Lat2) (EC 3.1.1.4), no gene assigned. PMID 2506342.
- Na+ [cytosol] + 3-Methylhistidine [cytosol] <-> Na+ [extracellular] + 3-Methylhistidine [extracellular]. Transport of Methyl-Histidine by System N Transport (EC 3.1.1.4), no gene assigned. PMID 2506342.
- leucine [cytosol] + 3-Methylhistidine [extracellular] <-> leucine [extracellular] + 3-Methylhistidine [cytosol]. Transport of Methyl-Histidine by System L Transport (Lat1) (EC 3.1.1.4), no gene assigned. PMID 2506342.
- chloride [extracellular] + leucine [extracellular] + Na+ [extracellular] -> chloride [cytosol] + leucine [cytosol] + Na+ [cytosol]. Leucine Transport by B0At3, encoded by CLTRN and SLC6A18.
- H2O + Leucylleucine <-> 2 leucine in the cytosol. Hydrolysis of Leucylleucine (EC 3.4.13), encoded by LAP3. PMID 1908238, 1931152.
- leucine [cytosol] + 3-O-methyldopa [extracellular] <-> 3-O-methyldopa [cytosol] + leucine [extracellular]. Transport of 3-O-Methyldopa, no gene assigned. PMID 2095572.
- 3-O-methyldopa [cytosol] -> 3-O-methyldopa [mitochondria]. Transport of 3-Methoxy-Tyrosine into Mitochondrial, no gene assigned.
- chloride [extracellular] + Na+ [extracellular] + phenylalanine [extracellular] -> chloride [cytosol] + Na+ [cytosol] + phenylalanine [cytosol]. Phenylalanine Transport by B0At3, encoded by CLTRN and SLC6A18.
- H+ [cytosol] + lysine [mitochondria] -> H+ [mitochondria] + lysine [cytosol]. HMR_6321, encoded by SLC25A15. PMID 14598172, 8132483.
- lysine [extracellular] + Na+ [extracellular] -> lysine [cytosol] + Na+ [cytosol]. HMR_8917, encoded by LOC110211701.
- chloride [extracellular] + lysine [extracellular] + 2 Na+ [extracellular] -> chloride [cytosol] + lysine [cytosol] + 2 Na+ [cytosol]. HMR_9596, encoded by SLC6A9.
- H+ [cytosol] + histidine [extracellular] + Na+ [extracellular] -> H+ [extracellular] + histidine [cytosol] + Na+ [cytosol]. HMR_6384, encoded by SLC38A5 or SLC38A2. PMID 12845534.
- chloride [extracellular] + histidine [extracellular] + 2 Na+ [extracellular] -> chloride [cytosol] + histidine [cytosol] + 2 Na+ [cytosol]. HMR 9593, encoded by SLC6A9.
- homoserine [extracellular] + Na+ [extracellular] -> homoserine [cytosol] + Na+ [cytosol]. HMR_6379, encoded by SLC7A1 or SLC7A2 or SLC7A3. PMID 12845534, 10823827, 11452978, 15632147.
- homoserine [mitochondria] <-> homoserine [cytosol]. Transport of L-Homoserine, Mitochondrial, no gene assigned.
- H+ [cytosol] + homoserine [extracellular] + Na+ [extracellular] -> H+ [extracellular] + homoserine [cytosol] + Na+ [cytosol]. HMR_6383, encoded by SLC7A1 or SLC7A2 or SLC7A3. PMID 12845534.
- sarcosine [cytosol] <-> sarcosine [extracellular]. HMR_4982, no gene assigned. PMID 11004451, 4684694, 5096515, 7388024.
- sarcosine [cytosol] <-> sarcosine [mitochondria]. HMR_8731, no gene assigned.
- sarcosine [cytosol] <-> sarcosine [peroxisome]. HMR_3850, no gene assigned.
- chloride [extracellular] + glycine [extracellular] + Na+ [extracellular] -> chloride [cytosol] + glycine [cytosol] + Na+ [cytosol]. HMR_9616, encoded by SLC6A5 or SLC6A9.
- chloride [extracellular] + glutamine [extracellular] + Na+ [extracellular] -> chloride [cytosol] + glutamine [cytosol] + Na+ [cytosol]. Glutamine Transport by B0At3, encoded by CLTRN and SLC6A18.
- putrescine [extracellular] <-> putrescine [cytosol]. Diffusion of Putriscine into the Endothelial Cells, no gene assigned. PMID 9505881, 11564949.
- putrescine [cytosol] <-> putrescine [mitochondria]. HMR_4959, no gene assigned. PMID 1526979.
- alanine [extracellular] + Na+ [extracellular] + trans-4-hydroxy-L-proline [cytosol] -> alanine [cytosol] + Na+ [cytosol] + trans-4-hydroxy-L-proline [extracellular]. Transport of Hydroxy-Proline, encoded by SLC1A4. PMID 14502423, 17475673.
- chloride [extracellular] + 2 Na+ [extracellular] + trans-4-hydroxy-L-proline [extracellular] -> chloride [cytosol] + 2 Na+ [cytosol] + trans-4-hydroxy-L-proline [cytosol]. Transport of L-Oh-Proline by the Apical Imino Amino Acid Transporters in Kidney And Intestine, encoded by CLTRN and SLC6A20. PMID 19657969, 15632147, 18195088, 18400692, 19184091.
- trans-4-hydroxy-L-proline [extracellular] <-> trans-4-hydroxy-L-proline [mitochondria]. Transport of Trans-4-Hydroxy-L-Proline, no gene assigned.
- alanine [extracellular] + chloride [extracellular] + Na+ [extracellular] -> alanine [cytosol] + chloride [cytosol] + Na+ [cytosol]. Alanine Transport by B0At3, encoded by CLTRN and SLC6A18.
- beta-alanine [extracellular] + chloride [extracellular] + 2 Na+ [extracellular] -> beta-alanine [cytosol] + chloride [cytosol] + 2 Na+ [cytosol]. HMR_9601, encoded by SLC6A9 or SLC6A6.
- ATP [cytosol] + 3 beta-alanine [cytosol] + H2O [cytosol] -> ADP [cytosol] + 3 beta-alanine [extracellular] + H+ [cytosol] + Pi [cytosol]. HMR_7736, encoded by SLC32A1.
- beta-alanine [extracellular] -> beta-alanine [cytosol]. HMR_4952, no gene assigned. PMID 10721894, 11787643, 12269802, 12504794, 16955229, 17401668, 18599538, 3132542, 487087, 551321, 6418146, 7731061, 8010975, 8382624, 8654117, 8899554, 911815, 917262.
- beta-alanine [cytosol] <-> beta-alanine [mitochondria]. HMR_4953, no gene assigned. PMID 10721894, 11787643, 12269802, 12504794, 16955229, 17401668, 18599538, 3132542, 487087, 551321, 6418146, 7731061, 8010975, 8382624, 8654117, 8899554, 911815, 917262.
- ATP [cytosol] + beta-alanine [cytosol] + H2O [cytosol] -> ADP [cytosol] + beta-alanine [extracellular] + H+ [cytosol] + Pi [cytosol]. B-Alanine Secretion via Secretory Vesicle (ATP Driven) (EC 2.3.1.65), encoded by SLC32A1. PMID 12750892, 15383652.
- beta-alanine [extracellular] + 2 chloride [extracellular] + 3 Na+ [extracellular] -> beta-alanine [cytosol] + 2 chloride [cytosol] + 3 Na+ [cytosol]. HMR 9602, encoded by SLC6A12.
- beta-alanine [extracellular] + H+ [extracellular] -> beta-alanine [cytosol] + H+ [cytosol]. Transport of Beta Alanine by Pat1 in Renal And Intestinal Cells, encoded by LOC110192849 or LOC110192862 or LOC110192900. PMID 17123464, 18400692, 15345686, 18195088.
- betaine [extracellular] + 2 chloride [extracellular] + 3 Na+ [extracellular] -> betaine [cytosol] + 2 chloride [cytosol] + 3 Na+ [cytosol]. HMR 9603, encoded by SLC6A12.
- 4-aminobutyrate [extracellular] + chloride [extracellular] + 2 Na+ [extracellular] -> 4-aminobutyrate [cytosol] + chloride [cytosol] + 2 Na+ [cytosol]. HMR 9613, encoded by SLC6A11 or SLC6A1 or SLC6A13.
- chloride [extracellular] + choline [extracellular] + Na+ [extracellular] -> chloride [cytosol] + choline [cytosol] + Na+ [cytosol]. HMR 9620, encoded by SLC5A7.
- choline [cytosol] <-> choline [extracellular]. HMR_4954, encoded by LOC110211701 or LOC110208614 or SLC44A3 or SLC44A5 or SLC44A2 or SLC44A4 or LOC110208613 or SLC44A1. PMID 16636297, 18632827, 8707261.
- choline [extracellular] + Na+ [extracellular] -> choline [cytosol] + Na+ [cytosol]. HMR_7734, encoded by SLC5A7.
- choline [cytosol] <-> choline [mitochondria]. HMR_8657, no gene assigned.
- choline [cytosol] <-> choline [nucleus]. HMR_8361, no gene assigned.
- choline [cytosol] <-> choline [Golgi apparatus]. HMR_8524, no gene assigned.
- choline [cytosol] <-> choline [endoplasmic reticulum]. HMR_8526, no gene assigned.
- 2 chloride [extracellular] + H2O [cytosol] -> 2 chloride [cytosol] + H2O [extracellular]. Chloride Transport via Hydroxide Antiport (2:1) (EC 2.7.3.2), encoded by SLC26A6. PMID 12759755.
- chloride [extracellular] + Na+ [extracellular] + taurine [extracellular] -> chloride [cytosol] + Na+ [cytosol] + taurine [cytosol]. Neurotransmitter:Sodium Symporter (Nss) Tcdb:2.A.22.3.3 (EC 2.3.1.86), encoded by SLC6A6. PMID 12719981.
- taurine [cytosol] <-> taurine [peroxisome]. HMR_4986, encoded by SLC6A6.
- Na+ [cytosol] + taurine [cytosol] <-> Na+ [peroxisome] + taurine [peroxisome]. HMR_5452, encoded by SLC6A6.
- taurine [cytosol] -> taurine [extracellular]. Secretion of Taurine, no gene assigned. PMID 14992263.
- 2 Na+ [extracellular] + taurine [extracellular] -> 2 Na+ [cytosol] + taurine [cytosol]. HMR_5451, encoded by SLC6A6.
- H+ [extracellular] + taurine [extracellular] -> H+ [cytosol] + taurine [cytosol]. Transport of Taurine by Pat1, encoded by LOC110192849 or LOC110192862 or LOC110192900. PMID 19074966, 18195088, 18400692, 15345686, 17123464.
- chloride [extracellular] + 2 Na+ [extracellular] + guanidinoacetate [extracellular] -> chloride [cytosol] + guanidinoacetate [cytosol] + 2 Na+ [cytosol]. Transport of Guanidinoacetic Acid, no gene assigned.
- guanidinoacetate [extracellular] <-> guanidinoacetate [cytosol]. Transport of Guanidinoacetic Acid, no gene assigned.
- L-cysteate [cytosol] -> L-cysteate [mitochondria]. Transport of L-Cysteate, Diffusion, no gene assigned.
- prostaglandin G2 [cytosol] <-> prostaglandin G2 [endoplasmic reticulum]. HMR 1306, no gene assigned.
- estrone 3-sulfate [extracellular] -> estrone 3-sulfate [cytosol]. HMR_6248, encoded by SLCO2B1. PMID 12883891, 12856180, 11023036, 1554704, 18021224, 4553030, 793184, 8725559, 8781017, 12739169.
- estrone 3-sulfate [extracellular] + 2 Na+ [extracellular] -> estrone 3-sulfate [cytosol] + 2 Na+ [cytosol]. HMR_7946, encoded by SLC10A1 or SLC10A2.
- ATP [cytosol] + glutathionyl-leukotriene C4 [cytosol] + H2O [cytosol] -> ADP [cytosol] + glutathionyl-leukotriene C4 [extracellular] + H+ [cytosol] + Pi [cytosol]. HMR_5443, encoded by ABCC5.
- arachidonate [extracellular] + Na+ [extracellular] -> arachidonate [cytosol] + Na+ [cytosol]. HMR_8943 (EC 6.2.1.-), encoded by SLC27A1 or SLC27A4 or SLC27A3.
- arachidonate [extracellular] + ATP [cytosol] + CoA [cytosol] -> AMP [cytosol] + arachidonyl-CoA [cytosol] + PPi [cytosol]. Arachidonate (N-C18:1) Transport by FATP, encoded by SLC27A1 or SLC27A4.
- arachidonyl-CoA [cytosol] + ATP [cytosol] + H2O [cytosol] -> ADP [cytosol] + arachidonyl-CoA [peroxisome] + H+ [cytosol] + Pi [cytosol]. HMR_3014, encoded by L1CAM or ENSPCIG00000010654 or PDZD4 or SSR4 or SRPK3 or PLXNB3 or ABCD1 or BCAP31 or SLC6A8 or ENSPCIG00000017699 or DUSP9. PMID 18619829.
- arachidonyl-CoA [cytosol] <-> arachidonyl-CoA [peroxisome]. Fatty Acid Intracellular Transport (EC 2.3.1.21), no gene assigned.
- cholate [extracellular] + 2 Na+ [extracellular] -> cholate [cytosol] + 2 Na+ [cytosol]. HMR_8660, encoded by SLC10A1 or SLC10A2.
- cholate [mitochondria] -> cholate [cytosol]. Cholate Coenzyme A Ligase (EC 6.2.1.7), encoded by SLC27A2 or SLC27A5. PMID 12543708.
- 5beta-cholestane-3alpha,7alpha-diol [cytosol] <-> 5beta-cholestane-3alpha,7alpha-diol [mitochondria]. HMR_1679, no gene assigned. PMID 12543708.
- 3alpha,7alpha-dihydroxy-5beta-cholestanate [cytosol] <-> 3alpha,7alpha-dihydroxy-5beta-cholestanate [mitochondria]. HMR_1694 (EC 2.3.1.176, 2.3.1.16), encoded by ACAA1 or HADHB or ACAA2 or ENSPCIG00000032867 or ENSPCIG00000033330. PMID 12543708.
- 3alpha,7alpha-dihydroxy-5beta-cholestanate [mitochondria] <-> 3alpha,7alpha-dihydroxy-5beta-cholestanate [peroxisome]. Lipid, Flip-Flop Intracellular Transport (EC 4.1.1.34), no gene assigned. PMID 12840657.
- 3alpha,7alpha-dihydroxy-5beta-cholestanate [cytosol] <-> 3alpha,7alpha-dihydroxy-5beta-cholestanate [endoplasmic reticulum]. HMR_1695, no gene assigned. PMID 12543708.
- 3alpha,7alpha-dihydroxy-5beta-cholestanate [cytosol] + ATP [cytosol] + H2O [cytosol] -> 3alpha,7alpha-dihydroxy-5beta-cholestanate [peroxisome] + ADP [cytosol] + H+ [cytosol] + Pi [cytosol]. HMR_1696, encoded by ABCD3. PMID 17173541.

Subsystem: Transport reactions